Galactose metabolism - Geobacillus genomosp. 3
KEGG pathway gjf00052
Organism: Geobacillus genomosp. 3 (Prokaryotes > Bacteria > Bacilli > Geobacillus)
Genes are placed on KEGG's reference pathway by orthology. The organism may not use every step.
Class: Metabolism > Carbohydrate metabolism

[Galactose degradation, Leloir pathway, galactose => alpha-D-glucose-1P (module M00632, complete in this genome)]
(1) D-Galactose <=> alpha-D-Galactose (R10619, EC 5.1.3.3). Catalysed by aldose 1-epimerase: M493_09770, M493_09815.
(2) alpha-D-Galactose => alpha-D-Galactose 1-phosphate. ATP + alpha-D-Galactose <=> ADP + alpha-D-Galactose 1-phosphate (R01092, EC 2.7.1.6). Catalysed by galactokinase: M493_11055.
(3) alpha-D-Galactose 1-phosphate + UDP-glucose <=> UDP-alpha-D-galactose + D-Glucose 1-phosphate. UDP-glucose + alpha-D-Galactose 1-phosphate <=> D-Glucose 1-phosphate + UDP-alpha-D-galactose (R00955, EC 2.7.7.12). Catalysed by UDPglucose--hexose-1-phosphate uridylyltransferase: M493_11045.
(4) UDP-alpha-D-galactose <=> UDP-glucose. UDP-glucose <=> UDP-alpha-D-galactose (R00291, EC 5.1.3.2). Catalysed by UDP-glucose 4-epimerase: M493_11050, M493_18210.

[Further reactions]
- D-Galactonate => 2-Dehydro-3-deoxy-D-galactonate. D-Galactonate <=> 2-Dehydro-3-deoxy-D-galactonate + H2O (R03033, EC 4.2.1.6). Catalysed by galactonate dehydratase: M493_10085.
- D-Tagatose 6-phosphate <=> D-Tagatose 1,6-bisphosphate. D-Tagatose 6-phosphate + ATP <=> D-Tagatose 1,6-bisphosphate + ADP (R03236, EC 2.7.1.11). Catalysed by 6-phosphofructokinase 1: M493_14210, M493_17155.
- D-Tagatose 6-phosphate <=> D-Tagatose 1,6-bisphosphate. CTP + D-Tagatose 6-phosphate <=> CDP + D-Tagatose 1,6-bisphosphate (R03237, EC 2.7.1.11). Catalysed by 6-phosphofructokinase 1: M493_14210, M493_17155.
- D-Tagatose 6-phosphate <=> D-Tagatose 1,6-bisphosphate. UTP + D-Tagatose 6-phosphate <=> UDP + D-Tagatose 1,6-bisphosphate (R03238, EC 2.7.1.11). Catalysed by 6-phosphofructokinase 1: M493_14210, M493_17155.
- D-Tagatose 6-phosphate <=> D-Tagatose 1,6-bisphosphate. ITP + D-Tagatose 6-phosphate <=> IDP + D-Tagatose 1,6-bisphosphate (R03239, EC 2.7.1.11). Catalysed by 6-phosphofructokinase 1: M493_14210, M493_17155.
- D-Galactose <=> D-Tagatose (R13545, EC 5.3.1.4). Catalysed by L-arabinose isomerase: M493_09845.
- alpha-D-Glucose <=> alpha-D-Glucose 6-phosphate. ATP + alpha-D-Glucose <=> ADP + alpha-D-Glucose 6-phosphate (R01786, EC 2.7.1.2). Catalysed by glucokinase: M493_12680.
- Sucrose => D-Glucose + D-Fructose. Sucrose + H2O <=> D-Fructose + D-Glucose (R00801, EC 3.2.1.20, 3.2.1.26). Catalysed by alpha-glucosidase: M493_03200; beta-fructofuranosidase: M493_18085.
- Raffinose => Melibiose. Raffinose + H2O <=> Melibiose + D-Fructose (R02410, EC 3.2.1.26). Catalysed by beta-fructofuranosidase: M493_18085.
- Stachyose => D-Gal alpha 1->6D-Gal alpha 1->6D-Glucose. Stachyose + H2O <=> D-Gal alpha 1->6D-Gal alpha 1->6D-Glucose + D-Fructose (R03635, EC 3.2.1.26). Catalysed by beta-fructofuranosidase: M493_18085.
- D-Glucose 1-phosphate <=> UDP-glucose. UTP + D-Glucose 1-phosphate <=> Diphosphate + UDP-glucose (R00289, EC 2.7.7.9). Catalysed by UTP--glucose-1-phosphate uridylyltransferase: M493_04320, M493_17025, M493_17350.
- D-Glucose 1-phosphate <=> alpha-D-Glucose 6-phosphate (R00959, EC 5.4.2.2). Catalysed by phosphoglucomutase: M493_03115; phosphomannomutase / phosphoglucomutase: M493_02120.

[Modules complete in this genome]
- Galactose degradation, Leloir pathway, galactose => alpha-D-glucose-1P (M00632)
- UDP-Gal biosynthesis, Gal => UDP-Gal (M00554)
